gonadoblastoma
Mus musculus, Rat Genome Database disease ontology annotations

A cell type benign neoplasm that is composed_of a mixture of gonadal elements, such as large primordial germ cells, immature Sertoli cells or granulosa cells of the sex cord, and gonadal stromal cells (which comprises the granulosa, theca, and fibrocyte cells).

Identifier: DOID:3301
Synonyms: gonadoblastomas
Parent terms: is a cell type benign neoplasm; is a endocrine organ benign neoplasm; is a blastoma; is a 46,XY complete gonadal dysgenesis; is a Germ Cell and Embryonal Neoplasms; is a Gonadal Tissue Neoplasms
Evidence codes: ISO sequence orthology

Genes annotated directly (2):
- Scn2a (sodium channel, voltage-gated, type II, alpha): ISO from ClinVar PMID:28492532
- Stat1 (signal transducer and activator of transcription 1): ISO from ClinVar PMID:28492532
